One subsystem of EMBL GEMs Buchnera aphidicola BCifornacula, a genome-scale metabolic model of Buchnera aphidicola BCifornacula: 13 reactions and 9 genes.
The model file names no subsystems; reactions are grouped by the subsystem or pathway that their identifiers have in BiGG, VMH, KEGG or MetaCyc, so a group may be only a fragment of its pathway.

1. Aspartate kinase, EC 2.7.2.4
   L-Aspartate + ATP <-> 4-Phospho-L-aspartate + ADP  (cytosol)
   Genes: WP_075433743.1

2. Aspartate-semialdehyde dehydrogenase, EC 1.2.1.11
   L-Aspartate 4-semialdehyde + NADP+ + Phosphate <-> 4-Phospho-L-aspartate + H+ + NADPH  (cytosol)
   Genes: WP_075434045.1

3. L-allo-threonine dehydrogenase, EC 1.1.1.381
   L-Allo-threonine + NADP+ <-> L-2-Amino-3-oxobutanoate + H+ + NADPH  (cytosol)

4. Homoserine dehydrogenase (NADPH), EC 1.1.1.3
   L-Homoserine + NADP+ <-> L-Aspartate 4-semialdehyde + H+ + NADPH  (cytosol)
   Genes: WP_075433743.1

5. Dihydrodipicolinate synthase
   L-Aspartate 4-semialdehyde + Pyruvate -> 2,3-Dihydrodipicolinate + H+ + 2 H2O  (cytosol)
   Genes: WP_075433682.1

6. Dihydrodipicolinate reductase (NADPH), EC 1.3.1.26
   2,3-Dihydrodipicolinate + H+ + NADPH -> NADP+ + 2,3,4,5-Tetrahydrodipicolinate  (cytosol)
   Genes: WP_075433709.1

7. Tetrahydrodipicolinate succinylase, EC 2.3.1.117
   H2O + Succinyl-CoA + 2,3,4,5-Tetrahydrodipicolinate -> CoA + N-Succinyl-2-L-amino-6-oxoheptanedioate  (cytosol)
   Genes: WP_075433756.1

8. Succinyldiaminopimelate transaminase, EC 2.6.1.17
   2-Oxoglutarate + N-Succinyl-LL-2,6-diaminoheptanedioate <-> L-Glutamate + N-Succinyl-2-L-amino-6-oxoheptanedioate  (cytosol)

9. Homoserine kinase, EC 2.7.1.39
   ATP + L-Homoserine -> ADP + H+ + O-Phospho-L-homoserine  (cytosol)
   Genes: WP_075433742.1

10. Threonine synthase, EC 4.2.3.1
   H2O + O-Phospho-L-homoserine -> Phosphate + L-Threonine  (cytosol)
   Genes: WP_075433741.1

11. Succinyl-diaminopimelate desuccinylase, EC 3.5.1.18
   H2O + N-Succinyl-LL-2,6-diaminoheptanedioate -> LL-2,6-Diaminoheptanedioate + Succinate  (cytosol)
   Genes: WP_082253666.1

12. Diaminopimelate epimerase, EC 5.1.1.7
   LL-2,6-Diaminoheptanedioate <-> Meso-2,6-Diaminoheptanedioate  (cytosol)

13. Diaminopimelate decarboxylase, EC 4.1.1.20
   Meso-2,6-Diaminoheptanedioate + H+ -> CO2 + L-Lysine  (cytosol)
   Genes: WP_075434026.1

Genes: WP_075434045.1, WP_075433743.1, WP_075434026.1, WP_075433709.1, WP_075433682.1, WP_075433742.1, WP_082253666.1, WP_075433756.1, WP_075433741.1

Subsystem: Threonine and Lysine Metabolism